Phytohormone action > jasmonic acid > conjugation and degradation > jasmonoyl-amino acid hydroxylase
Schrenkiella parvula, MapMan bin assignment (PLAZA 5.0)

Identifier: 11.7.3.4
Parent bin: Phytohormone action > jasmonic acid > conjugation and degradation

Genes assigned to this bin (3):
- Sp2g26530
- Sp3g00190
- Sp5g13460
